Autophagy - yeast in Komagataella pastoris
Subsystem of Komagataella_pastoris (Yeast-Species-GEMs, models), a genome-scale metabolic model of Komagataella pastoris. It holds 33 reactions and 12 genes.

1. 4PP-IP5 pyrophosphorylation to 4,5-PP2-IP4, EC 2.7.4.21
   4-diphospho-1D-myo-inositol pentakisphosphate + ATP + 2 H+ -> 4,5-bis(diphospho)-1D-myo-inositol tetrakisphosphate + ADP + H2O  (cytoplasm)
   Genes: Komagataella_pastoris@Seq_1519

2. 5-diphosphoinositol-1,2,3,4,6-pentakisphosphate synthase, EC 2.7.4.21
   ATP + H+ + myo-inositol hexakisphosphate -> 5-diphospho-1D-myo-inositol pentakisphosphate + ADP  (cytoplasm)
   Genes: Komagataella_pastoris@Seq_1519

3. 6PP-IP5 pyrophosphorylation to 5,6-PP2-IP4, EC 2.7.4.21
   6-diphospho-1D-myo-inositol pentakisphosphate + ATP + 2 H+ -> 5,6-bis(diphospho)-1D-myo-inositol tetrakisphosphate + ADP + H2O  (cytoplasm)
   Genes: Komagataella_pastoris@Seq_1519

4. diphosphoinositol-1,3,4,6-tetrakisphosphate synthase, EC 2.7.4.21
   ATP + 5 H+ + myo-inositol 1,3,4,5,6-pentakisphosphate + 2 phosphate -> 5,6-bis(diphospho)-1D-myo-inositol tetrakisphosphate + ADP + 2 H2O  (cytoplasm)
   Genes: Komagataella_pastoris@Seq_1519

5. inositol-1,4,5-triphosphate 6-kinase, nucleus, EC 2.7.1.151
   1D-myo-inositol 1,4,5-trisphosphate + ATP + H+ -> 1D-myo-inositol 1,4,5,6-tetrakisphosphate + ADP  (nucleus)
   Genes: PAS_chr1-4_0293

6. inositol-1,4,5,6- tetrakisphosphate 3-kinase, nucleus, EC 2.7.1.151
   1D-myo-inositol 1,4,5,6-tetrakisphosphate + ATP + H+ -> ADP + myo-inositol 1,3,4,5,6-pentakisphosphate  (nucleus)
   Genes: PAS_chr1-4_0293

7. inositol-1,4,5-trisphosphate 3-kinase, nucleus, EC 2.7.1.151
   1D-myo-inositol 1,4,5-trisphosphate + ATP + H+ -> 1D-myo-inositol 1,3,4,5-tetrakisphosphate + ADP  (nucleus)
   Genes: PAS_chr1-4_0293

8. inositol-1,3,4,5-triphosphate 6-kinase, nucleus, EC 2.7.1.151
   1D-myo-inositol 1,3,4,5-tetrakisphosphate + ATP + H+ -> ADP + myo-inositol 1,3,4,5,6-pentakisphosphate  (nucleus)
   Genes: PAS_chr1-4_0293

9. serine palmitotransferase, EC 2.3.1.50
   L-serine + palmitoyl-CoA -> 3-ketosphinganine + CO2 + CoA  (endoplasmic reticulum)
   Genes: PAS_chr3_0733 and PAS_FragB_0040

10. phosphatidylinositol 3-kinase (1-16:0, 2-16:1), vacuolar membrane, EC 2.7.1.137, 2.7.11.1
   1-phosphatidyl-1D-myo-inositol (1-16:0, 2-16:1) + ATP -> H+ + ADP + 1-phosphatidyl-1D-myo-inositol 3-phosphate (1-16:0, 2-16:1)  (vacuolar membrane)
   Genes: PAS_chr3_0042 and PAS_chr4_0478

11. phosphatidylinositol 3-kinase (1-16:1, 2-16:1), vacuolar membrane, EC 2.7.1.137, 2.7.11.1
   ATP + 1-phosphatidyl-1D-myo-inositol (1-16:1, 2-16:1) -> H+ + ADP + 1-phosphatidyl-1D-myo-inositol 3-phosphate (1-16:1, 2-16:1)  (vacuolar membrane)
   Genes: PAS_chr3_0042 and PAS_chr4_0478

12. phosphatidylinositol 3-kinase (1-18:0, 2-16:1), vacuolar membrane, EC 2.7.1.137, 2.7.11.1
   ATP + 1-phosphatidyl-1D-myo-inositol (1-18:0, 2-16:1) -> H+ + ADP + 1-phosphatidyl-1D-myo-inositol 3-phosphate (1-18:0, 2-16:1)  (vacuolar membrane)
   Genes: PAS_chr3_0042 and PAS_chr4_0478

13. phosphatidylinositol 3-kinase (1-18:1, 2-16:1), vacuolar membrane, EC 2.7.1.137, 2.7.11.1
   ATP + 1-phosphatidyl-1D-myo-inositol (1-18:1, 2-16:1) -> H+ + ADP + 1-phosphatidyl-1D-myo-inositol 3-phosphate (1-18:1, 2-16:1)  (vacuolar membrane)
   Genes: PAS_chr3_0042 and PAS_chr4_0478

14. phosphatidylinositol 3-kinase (1-16:0, 2-18:1), vacuolar membrane, EC 2.7.1.137, 2.7.11.1
   ATP + 1-phosphatidyl-1D-myo-inositol (1-16:0, 2-18:1) -> H+ + ADP + 1-phosphatidyl-1D-myo-inositol 3-phosphate (1-16:0, 2-18:1)  (vacuolar membrane)
   Genes: PAS_chr3_0042 and PAS_chr4_0478

15. phosphatidylinositol 3-kinase (1-16:1, 2-18:1), vacuolar membrane, EC 2.7.1.137, 2.7.11.1
   ATP + 1-phosphatidyl-1D-myo-inositol (1-16:1, 2-18:1) -> H+ + ADP + 1-phosphatidyl-1D-myo-inositol 3-phosphate (1-16:1, 2-18:1)  (vacuolar membrane)
   Genes: PAS_chr3_0042 and PAS_chr4_0478

16. phosphatidylinositol 3-kinase (1-18:0, 2-18:1), vacuolar membrane, EC 2.7.1.137, 2.7.11.1
   ATP + 1-phosphatidyl-1D-myo-inositol (1-18:0, 2-18:1) -> H+ + ADP + 1-phosphatidyl-1D-myo-inositol 3-phosphate (1-18:0, 2-18:1)  (vacuolar membrane)
   Genes: PAS_chr3_0042 and PAS_chr4_0478

17. phosphatidylinositol 3-kinase (1-18:1, 2-18:1), vacuolar membrane, EC 2.7.1.137, 2.7.11.1
   ATP + 1-phosphatidyl-1D-myo-inositol (1-18:1, 2-18:1) -> H+ + ADP + 1-phosphatidyl-1D-myo-inositol 3-phosphate (1-18:1, 2-18:1)  (vacuolar membrane)
   Genes: PAS_chr3_0042 and PAS_chr4_0478

18. PI 3-P phosphatase (1-16:0, 2-16:1), cytoplasm, EC 3.1.3.-, 3.1.3.36, 3.1.3.64
   H2O + 1-phosphatidyl-1D-myo-inositol 3-phosphate (1-16:0, 2-16:1) -> phosphate + 1-phosphatidyl-1D-myo-inositol (1-16:0, 2-16:1)  (cytoplasm)
   Genes: PAS_chr2-1_0424 or PAS_chr2-1_0178 or PAS_chr3_1156 or PAS_chr3_0354

19. PI 3-P phosphatase (1-16:1, 2-16:1), cytoplasm, EC 3.1.3.-, 3.1.3.36, 3.1.3.64
   H2O + 1-phosphatidyl-1D-myo-inositol 3-phosphate (1-16:1, 2-16:1) -> phosphate + 1-phosphatidyl-1D-myo-inositol (1-16:1, 2-16:1)  (cytoplasm)
   Genes: PAS_chr2-1_0424 or PAS_chr2-1_0178 or PAS_chr3_1156 or PAS_chr3_0354

20. PI 3-P phosphatase (1-18:0, 2-16:1), cytoplasm, EC 3.1.3.-, 3.1.3.36, 3.1.3.64
   H2O + 1-phosphatidyl-1D-myo-inositol 3-phosphate (1-18:0, 2-16:1) -> phosphate + 1-phosphatidyl-1D-myo-inositol (1-18:0, 2-16:1)  (cytoplasm)
   Genes: PAS_chr2-1_0424 or PAS_chr2-1_0178 or PAS_chr3_1156 or PAS_chr3_0354

21. PI 3-P phosphatase (1-18:1, 2-16:1), cytoplasm, EC 3.1.3.-, 3.1.3.36, 3.1.3.64
   H2O + 1-phosphatidyl-1D-myo-inositol 3-phosphate (1-18:1, 2-16:1) -> phosphate + 1-phosphatidyl-1D-myo-inositol (1-18:1, 2-16:1)  (cytoplasm)
   Genes: PAS_chr2-1_0424 or PAS_chr2-1_0178 or PAS_chr3_1156 or PAS_chr3_0354

22. PI 3-P phosphatase (1-16:0, 2-18:1), cytoplasm, EC 3.1.3.-, 3.1.3.36, 3.1.3.64
   H2O + 1-phosphatidyl-1D-myo-inositol 3-phosphate (1-16:0, 2-18:1) -> phosphate + 1-phosphatidyl-1D-myo-inositol (1-16:0, 2-18:1)  (cytoplasm)
   Genes: PAS_chr2-1_0424 or PAS_chr2-1_0178 or PAS_chr3_1156 or PAS_chr3_0354

23. PI 3-P phosphatase (1-16:1, 2-18:1), cytoplasm, EC 3.1.3.-, 3.1.3.36, 3.1.3.64
   H2O + 1-phosphatidyl-1D-myo-inositol 3-phosphate (1-16:1, 2-18:1) -> phosphate + 1-phosphatidyl-1D-myo-inositol (1-16:1, 2-18:1)  (cytoplasm)
   Genes: PAS_chr2-1_0424 or PAS_chr2-1_0178 or PAS_chr3_1156 or PAS_chr3_0354

24. PI 3-P phosphatase (1-18:0, 2-18:1), cytoplasm, EC 3.1.3.-, 3.1.3.36, 3.1.3.64
   H2O + 1-phosphatidyl-1D-myo-inositol 3-phosphate (1-18:0, 2-18:1) -> phosphate + 1-phosphatidyl-1D-myo-inositol (1-18:0, 2-18:1)  (cytoplasm)
   Genes: PAS_chr2-1_0424 or PAS_chr2-1_0178 or PAS_chr3_1156 or PAS_chr3_0354

25. PI 3-P phosphatase (1-18:1, 2-18:1), cytoplasm, EC 3.1.3.-, 3.1.3.36, 3.1.3.64
   H2O + 1-phosphatidyl-1D-myo-inositol 3-phosphate (1-18:1, 2-18:1) -> phosphate + 1-phosphatidyl-1D-myo-inositol (1-18:1, 2-18:1)  (cytoplasm)
   Genes: PAS_chr2-1_0424 or PAS_chr2-1_0178 or PAS_chr3_1156 or PAS_chr3_0354

26. L-aspartate transport
   H+ [vacuole] + L-asparagine [vacuole] -> H+ [cytoplasm] + L-asparagine [cytoplasm]
   Genes: PAS_chr2-2_0343

27. L-glutamine transport
   H+ [vacuole] + L-glutamine [vacuole] -> H+ [cytoplasm] + L-glutamine [cytoplasm]
   Genes: PAS_chr2-2_0343

28. L-isoleucine transport
   L-isoleucine [vacuole] <-> L-isoleucine [cytoplasm]
   Genes: PAS_chr1-1_0353

29. L-isoleucine transport
   H+ [vacuole] + L-isoleucine [vacuole] -> H+ [cytoplasm] + L-isoleucine [cytoplasm]
   Genes: PAS_chr2-2_0343

30. L-leucine transport, vacuoluar
   L-leucine [vacuole] <-> L-leucine [cytoplasm]
   Genes: PAS_chr1-1_0353

31. L-leucine transport, vacuoluar
   H+ [vacuole] + L-leucine [vacuole] -> H+ [cytoplasm] + L-leucine [cytoplasm]
   Genes: PAS_chr2-2_0343

32. L-tyrosine transport
   L-tyrosine [vacuole] <-> L-tyrosine [cytoplasm]
   Genes: PAS_chr1-1_0353

33. L-tyrosine transport
   H+ [vacuole] + L-tyrosine [vacuole] -> H+ [cytoplasm] + L-tyrosine [cytoplasm]
   Genes: PAS_chr2-2_0343

Genes: Komagataella_pastoris@Seq_1519, PAS_chr1-4_0293, PAS_chr3_0733, PAS_FragB_0040, PAS_chr3_0042, PAS_chr4_0478, PAS_chr2-1_0424, PAS_chr2-1_0178, PAS_chr3_1156, PAS_chr3_0354, PAS_chr2-2_0343, PAS_chr1-1_0353